Arginine biosynthesis in Thioclava nitratireducens 25B10 4

Genome GCF_001940525.2 (Alphaproteobacteria); 12 of 12 orthologous groups present.

- ArgA, N-acetylglutamate synthase (COG1246; EC 2.3.1.1): BMG03_RS06445 (WP_075776241.1, 292 aa), BMG03_RS15205 (WP_075774298.1, 155 aa)
  L-glutamate + acetyl-CoA = N-acetyl-L-glutamate + CoA + H(+)
- ArgJ, Glutamate N-acetyltransferase (ornithine transacetylase) (COG1364; EC 2.3.1.1;EC 2.3.1.35): BMG03_RS01360 (WP_077701039.1, 459 aa)
  L-glutamate + acetyl-CoA = N-acetyl-L-glutamate + CoA + H(+); N(2)-acetyl-L-ornithine + L-glutamate = N-acetyl-L-glutamate + L-ornithine
- ArgB, N-acetylglutamate kinase (COG0548; EC 2.7.2.8): BMG03_RS03945 (WP_075775963.1, 292 aa)
  N-acetyl-L-glutamate + ATP = N-acetyl-L-glutamyl 5-phosphate + ADP
- ArgC, N-acetyl-gamma-glutamylphosphate reductase (COG0002; EC 1.2.1.38): BMG03_RS03030 (WP_075775799.1, 342 aa)
  N-acetyl-L-glutamate 5-semialdehyde + phosphate + NADP(+) = N-acetyl-L-glutamyl 5-phosphate + NADPH + H(+)
- ArgD, Acetylornithine aminotransferase (COG0160; EC 2.6.1.11): BMG03_RS00865 (WP_075775326.1, 420 aa), BMG03_RS03800 (WP_075775936.1, 428 aa), BMG03_RS16870 (WP_075774006.1, 424 aa)
  N(2)-acetyl-L-ornithine + 2-oxoglutarate = N-acetyl-L-glutamate 5-semialdehyde + L-glutamate
- ArgD, Acetylornithine aminotransferase (COG4992; EC 2.6.1.11;EC 2.6.1.17): BMG03_RS06460 (WP_075776239.1, 392 aa)
  N(2)-acetyl-L-ornithine + 2-oxoglutarate = N-acetyl-L-glutamate 5-semialdehyde + L-glutamate; N-succinyl-(2S,6S)-2,6-diaminopimelate + 2-oxoglutarate = (S)-2-succinylamino-6-oxoheptanedioate + L-glutamate
- ArgE, Acetylornithine deacetylase (COG0624; EC 3.5.1.16): BMG03_RS02960 (WP_075775787.1, 426 aa), BMG03_RS04280 (WP_075777262.1, 406 aa), BMG03_RS04895 (WP_075777095.1, 423 aa), BMG03_RS07670 (WP_075774373.1, 416 aa), BMG03_RS12445 (WP_075775088.1, 458 aa), BMG03_RS16095 (WP_075774145.1, 384 aa), BMG03_RS16815 (WP_075774017.1, 430 aa), BMG03_RS18310 (WP_075776860.1, 380 aa), BMG03_RS19605 (WP_075777630.1, 365 aa)
  N(2)-acetyl-L-ornithine + H2O = L-ornithine + acetate
- CarA, Carbamoylphosphate synthase small subunit (COG0505; EC 6.3.5.5): BMG03_RS06335 (WP_075776260.1, 387 aa)
  hydrogencarbonate + L-glutamine + 2 ATP + H2O = carbamoyl phosphate + L-glutamate + 2 ADP + phosphate + 2 H(+)
- CarB, Carbamoylphosphate synthase large subunit (COG0458; EC 6.3.5.5): BMG03_RS16225 (WP_075774121.1, 1109 aa)
  hydrogencarbonate + L-glutamine + 2 ATP + H2O = carbamoyl phosphate + L-glutamate + 2 ADP + phosphate + 2 H(+)
- ArgF, Ornithine carbamoyltransferase (COG0078; EC 2.1.3.3): BMG03_RS06465 (WP_075776238.1, 308 aa)
  carbamoyl phosphate + L-ornithine = L-citrulline + phosphate + H(+)
- ArgG, Argininosuccinate synthase (COG0137; EC 6.3.4.5): BMG03_RS01410 (WP_075775222.1, 409 aa)
  L-citrulline + L-aspartate + ATP = 2-(N(omega)-L-arginino)succinate + AMP + diphosphate + H(+)
- ArgH, Argininosuccinate lyase (COG0165; EC 4.3.2.1): BMG03_RS17085 (WP_075773965.1, 468 aa)
  2-(N(omega)-L-arginino)succinate = fumarate + L-arginine
